Organism: Callorhinchus milii. Proteins placed by automatic annotation (unreviewed entries).

Sub-pathway: S-adenosyl-L-methionine from L-methionine
Step 1 of 1: methionine adenosyltransferase (EC 2.5.1.6). Genes: V9KUJ8, V9L2M9, V9L777, LOC103182390 (A0A4W3HW25), ENSCMIG00000010351.1 (A0A4W3I098), LOC103186728 (A0A4W3J4X0)
  L-methionine + ATP + H2O = S-adenosyl-L-methionine + phosphate + diphosphate [RHEA:21080]

Not placed at a step:
Other members. Genes: V9KDX7, mat2b (A0A4W3H673)

Pathway: S-adenosyl-L-methionine biosynthesis (amino-acid biosynthesis) in Callorhinchus milii.
